One subsystem of modelBC (27410/27410-2020-group-project-group-7_vibrio-natriegens), a genome-scale metabolic model of Vibrio natriegens NBRC 15636 = ATCC 14048 = DSM 759: 32 reactions and 28 genes.
The model file names no subsystems; reactions are grouped by the subsystem or pathway that their identifiers have in BiGG, VMH, KEGG or MetaCyc, so a group may be only a fragment of its pathway.

- H2O + Two disacharide linked murein units, tripeptide crosslinked tetrapeptide (A2pm->D-ala) (middle of chain) => Two linked disacharide tetrapeptide and tripeptide murein units (uncrosslinked, middle of chain) in the periplasm. Murein D,D-endopeptidase (murein3px4p) (periplasm), encoded by WP_014232896.1 or WP_020333626.1.
- Two linked disacharide tetrapeptide and tripeptide murein units (uncrosslinked, middle of chain) => N-Acetyl-D-glucosamine(anhydrous)N-Acetylmuramyl-tripeptide + N-Acetyl-D-glucosamine(anhydrous)N-Acetylmuramyl-tetrapeptide in the periplasm. Murein lytic transglycosylase (murein4p3p) (periplasm), encoded by WP_014231178.1 or WP_020333689.1 or WP_020334006.1 or WP_020334308.1 or WP_020335131.1 or WP_020335938.1.
- N-Acetyl-D-glucosamine(anhydrous)N-Acetylmuramyl-tripeptide + H2O => L-alanine-D-glutamate-meso-2,6-diaminoheptanedioate + N-Acetyl-D-glucosamine(anhydrous)N-Acetylmuramic acid in the periplasm. N-Acetyl-D-glucosamine(anhydrous)N-Acetylmuramyl-tripeptide amidase (periplasm), encoded by WP_020336184.1.
- ATP [cytosol] + H2O [cytosol] + L-alanine-D-glutamate-meso-2,6-diaminoheptanedioate [periplasm] => L-alanine-D-glutamate-meso-2,6-diaminoheptanedioate [cytosol] + ADP [cytosol] + H+ [cytosol] + Phosphate [cytosol]. Tripeptide (LalaDgluMdap) transport via ABC system (periplasm), encoded by (WP_014232524.1 and WP_020335663.1 and WP_174522159.1) or (WP_014232524.1 and WP_020335663.1 and WP_024372818.1 and WP_174522159.1).
- L-alanine-D-glutamate-meso-2,6-diaminoheptanedioate + H2O => Meso-2,6-Diaminoheptanedioate + L-alanine-D-glutamate in the cytosol. L-alanyl-gamma-D-glutamyl-meso-diaminopimelate hydrolase, encoded by WP_024372622.1.
- L-alanine-D-glutamate <=> L-alanine-L-glutamate in the cytosol. L-alanyl-gamma-glutamate epimerase (EC 5.1.1.20), encoded by WP_020335356.1.
- L-alanine-L-glutamate + H2O => L-Alanine + L-Glutamate in the cytosol. L-alanyl-gamma-L-glutamate peptidase (EC 3.4.13.18), encoded by WP_020333696.1.
- L-alanine-D-glutamate-meso-2,6-diaminoheptanedioate + ATP + UDP-N-acetylmuramate => ADP + H+ + Phosphate + UDP-N-acetylmuramoyl-L-alanyl-D-gamma-glutamyl-meso-2,6-diaminopimelate in the cytosol. UDP-N-acetylmuramate:L-alanyl-gamma-D-glutamyl-meso-diaminopimelate ligase, encoded by WP_020335826.1.
- N-Acetyl-D-glucosamine(anhydrous)N-Acetylmuramic acid [periplasm] + H+ [periplasm] => N-Acetyl-D-glucosamine(anhydrous)N-Acetylmuramic acid [cytosol] + H+ [cytosol]. GlcNAc-anhMurNAc transport in via proton symport (periplasm), encoded by WP_014232799.1.
- N-Acetyl-D-glucosamine(anhydrous)N-Acetylmuramic acid + H2O => N-Acetyl-D-glucosamine + 1,6-anhydrous-N-Acetylmuramate in the cytosol. N-Acetyl-D-glucosamine(anhydrous)N-Acetylmuramyl beta -1,4-N-acetylglucosaminidase, encoded by WP_020335935.1.
- N-Acetyl-D-glucosamine + ATP => N-Acetyl-D-glucosamine 6-phosphate + ADP + H+ in the cytosol. N-acetylglucosamine kinase (EC 2.7.1.59), encoded by WP_014231796.1.
- 1,6-anhydrous-N-Acetylmuramate + ATP + H2O => N-acetylmuramate 6-phosphate + ADP + H+ in the cytosol. 1,6-anhydrous-N-Acetylmuramate kinase, encoded by WP_020335934.1.
- N-Acetyl-D-glucosamine(anhydrous)N-Acetylmuramyl-tripeptide [periplasm] + H+ [periplasm] => N-Acetyl-D-glucosamine(anhydrous)N-Acetylmuramyl-tripeptide [cytosol] + H+ [cytosol]. GlcNAc-anhMurNAc tripeptide transport in via proton symport (periplasm), encoded by WP_014232799.1.
- N-Acetyl-D-glucosamine(anhydrous)N-Acetylmuramyl-tripeptide + H2O => L-alanine-D-glutamate-meso-2,6-diaminoheptanedioate + N-Acetyl-D-glucosamine(anhydrous)N-Acetylmuramic acid in the cytosol. N-Acetyl-D-glucosamine(anhydrous)N-Acetylmuramyl-tripeptide amidase, encoded by WP_020333945.1.
- N-Acetyl-D-glucosamine(anhydrous)N-Acetylmuramyl-tripeptide + H2O => N-Acetyl-D-glucosamine + 1,6-anhydrous-N-Acetylmuramyl-tripeptide in the cytosol. N-Acetyl-D-glucosamine(anhydrous)N-Acetylmuramyl-tripeptide beta -1,4-N-acetylglucosaminidase, encoded by WP_020335935.1.
- 1,6-anhydrous-N-Acetylmuramyl-tripeptide + H2O => L-alanine-D-glutamate-meso-2,6-diaminoheptanedioate + 1,6-anhydrous-N-Acetylmuramate in the cytosol. Anhydrous-N-Acetylmuramyl-tripeptide amidase, encoded by WP_020333945.1.
- N-Acetyl-D-glucosamine(anhydrous)N-Acetylmuramyl-tetrapeptide + H2O => L-alanine-D-glutamate-meso-2,6-diaminoheptanedioate-D-alanine + N-Acetyl-D-glucosamine(anhydrous)N-Acetylmuramic acid in the periplasm. N-Acetyl-D-glucosamine(anhydrous)N-Acetylmuramyl-tetrapeptide amidase (periplasm), encoded by WP_020336184.1.
- ATP [cytosol] + H2O [cytosol] + L-alanine-D-glutamate-meso-2,6-diaminoheptanedioate-D-alanine [periplasm] => L-alanine-D-glutamate-meso-2,6-diaminoheptanedioate-D-alanine [cytosol] + ADP [cytosol] + H+ [cytosol] + Phosphate [cytosol]. Tetrapeptide (LalaDgluMdapDala) transport via ABC system (periplasm), encoded by (WP_014232524.1 and WP_020335663.1 and WP_174522159.1) or (WP_014232524.1 and WP_020335663.1 and WP_024372818.1 and WP_174522159.1).
- L-alanine-D-glutamate-meso-2,6-diaminoheptanedioate-D-alanine + ATP + UDP-N-acetylmuramate => ADP + H+ + Phosphate + UDP-N-acetylmuramoyl-L-alanyl-D-gamma-glutamyl-meso-2,6-diaminopimelate-D-alanine in the cytosol. UDP-N-acetylmuramate:L-alanyl-gamma-D-glutamyl-meso-diaminopimelate-D-alanine ligase, encoded by WP_020335826.1.
- H2O + UDP-N-acetylmuramoyl-L-alanyl-D-gamma-glutamyl-meso-2,6-diaminopimelate-D-alanine => D-Alanine + UDP-N-acetylmuramoyl-L-alanyl-D-gamma-glutamyl-meso-2,6-diaminopimelate in the cytosol. UDP-N-acetylmuramoyl-L-alanyl-D-gamma-glutamyl-meso-2,6-diaminopimelate-D-alanine L,D-carboxypeptidase, no gene assigned.
- N-Acetyl-D-glucosamine(anhydrous)N-Acetylmuramyl-tetrapeptide [periplasm] + H+ [periplasm] => N-Acetyl-D-glucosamine(anhydrous)N-Acetylmuramyl-tetrapeptide [cytosol] + H+ [cytosol]. GlcNAc-anhMurNAc tetrapeptide transport in via proton symport (periplasm), encoded by WP_014232799.1.
- N-Acetyl-D-glucosamine(anhydrous)N-Acetylmuramyl-tetrapeptide + H2O => L-alanine-D-glutamate-meso-2,6-diaminoheptanedioate-D-alanine + N-Acetyl-D-glucosamine(anhydrous)N-Acetylmuramic acid in the cytosol. N-Acetyl-D-glucosamine(anhydrous)N-Acetylmuramyl-tetrapeptide amidase, encoded by WP_020333945.1.
- N-Acetyl-D-glucosamine(anhydrous)N-Acetylmuramyl-tetrapeptide + H2O => N-Acetyl-D-glucosamine + 1,6-anhydrous-N-Acetylmuramyl-tetrapeptide in the cytosol. N-Acetyl-D-glucosamine(anhydrous)N-Acetylmuramyl-tetrapeptide beta -1,4-N-acetylglucosaminidase, encoded by WP_020335935.1.
- 1,6-anhydrous-N-Acetylmuramyl-tetrapeptide + H2O => L-alanine-D-glutamate-meso-2,6-diaminoheptanedioate-D-alanine + 1,6-anhydrous-N-Acetylmuramate in the cytosol. Anhydrous-N-Acetylmuramyl-tetrapeptide amidase, encoded by WP_020333945.1.
- H2O + Two disacharide linked murein units, pentapeptide crosslinked tetrapeptide (A2pm->D-ala) (middle of chain) => Two linked disacharide pentapeptide and tetrapeptide murein units (uncrosslinked, middle of chain) in the periplasm. Murein D,D-endopeptidase (murein5px4p) (periplasm), encoded by WP_014232896.1 or WP_020333626.1.
- H2O + Three disacharide linked murein units (tetrapeptide crosslinked tetrapeptide (A2pm->D-ala) & tetrapeptide corsslinked tetrapeptide (A2pm->D-ala)) (middle of chain) => Three disacharide linked murein units (tetrapeptide crosslinked tetrapeptide (A2pm->D-ala), one uncrosslinked tetrapaptide) (middle of chain) in the periplasm. Murein D,D-endopeptidase (murein4px4px4p) (periplasm), encoded by WP_014232896.1 or WP_020333626.1.
- Three disacharide linked murein units (tetrapeptide crosslinked tetrapeptide (A2pm->D-ala), one uncrosslinked tetrapaptide) (middle of chain) => N-Acetyl-D-glucosamine(anhydrous)N-Acetylmuramyl-tetrapeptide + Two disacharide linked murein units, tetrapeptide corsslinked tetrapeptide (A2pm->D-ala) (middle of chain) in the periplasm. Murein lytic transglycosylase (murein4px4p4p) (periplasm), encoded by WP_014231178.1 or WP_020333689.1 or WP_020334006.1 or WP_020334308.1 or WP_020335131.1 or WP_020335938.1.
- H2O + Two disacharide linked murein units, tetrapeptide corsslinked tetrapeptide (A2pm->D-ala) (middle of chain) => Two linked disacharide tetrapeptide murein units (uncrosslinked, middle of chain) in the periplasm. Murein D,D-endopeptidase (murein4px4p) (periplasm), encoded by WP_014232896.1 or WP_020333626.1.
- Two linked disacharide tetrapeptide murein units (uncrosslinked, middle of chain) => 2 N-Acetyl-D-glucosamine(anhydrous)N-Acetylmuramyl-tetrapeptide in the periplasm. Murein lytic transglycosylase (murein4p4p) (periplasm), encoded by WP_014231178.1 or WP_020333689.1 or WP_020334006.1 or WP_020334308.1 or WP_020335131.1 or WP_020335938.1.
- H2O + Two disacharide linked murein units, tripeptide crosslinked tripeptide (A2pm->A2pm) (middle of chain) => Two linked disacharide tripeptide murein units (uncrosslinked, middle of chain) in the periplasm. Murein L,D-endopeptidase (murein3px3p) (periplasm), encoded by WP_014232725.1 or WP_014234659.1 or WP_020333955.1 or WP_020334547.1 or WP_024372916.1 or WP_031779273.1.
- Two linked disacharide tripeptide murein units (uncrosslinked, middle of chain) => 2 N-Acetyl-D-glucosamine(anhydrous)N-Acetylmuramyl-tripeptide in the periplasm. Murein lytic transglycosylase (murein3p3p) (periplasm), encoded by WP_014231178.1 or WP_020333689.1 or WP_020334006.1 or WP_020334308.1 or WP_020335131.1 or WP_020335938.1.
- H2O + Two disacharide linked murein units, pentapeptide corsslinked tripeptide (A2pm->A2pm) (middle of chain) => Two linked disacharide pentapeptide and tripeptide murein units (uncrosslinked, middle of chain) in the periplasm. Murein L,D-endopeptidase (murein5px3p) (periplasm), encoded by WP_014232725.1 or WP_014234659.1 or WP_020333955.1 or WP_020334547.1 or WP_024372916.1 or WP_031779273.1.

Genes: WP_014232524.1, WP_020335663.1, WP_174522159.1, WP_024372818.1, WP_014231796.1, WP_020333945.1, WP_020336184.1, WP_020335935.1, WP_014232799.1, WP_020335356.1, WP_020335934.1, WP_024372622.1, WP_020333696.1, WP_014232896.1, WP_020333626.1, WP_014232725.1, WP_014234659.1, WP_020333955.1, WP_020334547.1, WP_024372916.1, WP_031779273.1, WP_014231178.1, WP_020333689.1, WP_020334006.1, WP_020334308.1, WP_020335131.1, WP_020335938.1, WP_020335826.1

Subsystem: Murein Recycling